Organism: Amycolatopsis arida. Proteins placed by automatic annotation (unreviewed entries).

Sub-pathway: (R)-pantoate from 3-methyl-2-oxobutanoate
Step 1 of 2: 3-methyl-2-oxobutanoate hydroxymethyltransferase (EC 2.1.2.11). Genes: panB (SAMN05421810_11713, A0A1I6AZM2)
  (6R)-5,10-methylene-5,6,7,8-tetrahydrofolate + 3-methyl-2-oxobutanoate + H2O = 2-dehydropantoate + (6S)-5,6,7,8-tetrahydrofolate [RHEA:11824]

Sub-pathway: beta-alanine from L-aspartate
Step 1 of 1: aspartate 1-decarboxylase (EC 4.1.1.11). Genes: panD (SAMN05421810_102888, A0A1I5R6P1)
  L-aspartate + H(+) = beta-alanine + CO2 [RHEA:19497]

Sub-pathway: (R)-pantothenate from (R)-pantoate and beta-alanine
Step 1 of 1: pantoate--beta-alanine ligase (AMP-forming) (EC 6.3.2.1). Genes: panC (SAMN05421810_102889, A0A1I5R5X8)
  (R)-pantoate + beta-alanine + ATP = (R)-pantothenate + AMP + diphosphate + H(+) [RHEA:10912]

Pathway: (R)-pantothenate biosynthesis (cofactor biosynthesis) in Amycolatopsis arida.
